# Streptomycin biosynthesis - Flavobacterium pectinovorum
KEGG pathway fpec00521
Organism: Flavobacterium pectinovorum (Prokaryotes > Bacteria > Bacteroidota > Flavobacterium)
Genes are placed on KEGG's reference pathway by orthology. The organism may not use every step.
Class: Metabolism > Biosynthesis of other secondary metabolites

Streptomycin is an aminocyclitol-aminoglycoside antibiotic produced by Streptomyces griseus. Streptomycin consists of aminocyclitol (streptidine), 6-deoxyhexose (streptose), and N-methyl-L-glucosamine moieties, which are formed by independent biosynthetic pathways. All of the moieties are derived from D-glucose. The streptidine moiety is synthesized via myo-inositol, which is then oxidized at C-1 and transaminated to give scyllo-inosamine. After phosphorylation, the compound is transamidinated by arginine. The same procedure is repeated at the C-3 position. The streptose moiety is made from D-glucose via a dTDP-glucose pathway. The exact biosynthetic route for the N-methyl-L-glucosamine moiety is unknown, though the biosynthetic gene cluster have been proposed.

## dTDP-L-Rha biosynthesis, Glc-1P => dTDP-L-Rha (module M00793, complete in this genome)
Step 1: D-Glucose 1-phosphate => dTDP-glucose. dTTP + D-Glucose 1-phosphate <=> Diphosphate + dTDP-glucose (R02328, EC 2.7.7.24). Catalysed by glucose-1-phosphate thymidylyltransferase: rfbA (Q1W71_13535), Q1W71_17545.
Step 2: dTDP-glucose => dTDP-4-oxo-6-deoxy-D-glucose. dTDP-glucose <=> dTDP-4-oxo-6-deoxy-D-glucose + H2O (R06513, EC 4.2.1.46). Catalysed by dTDP-glucose 4,6-dehydratase: Q1W71_13635, rfbB (Q1W71_13655), Q1W71_17405.
Step 3: dTDP-4-oxo-6-deoxy-D-glucose <=> dTDP-4-dehydro-beta-L-rhamnose (R06514, EC 5.1.3.13). Catalysed by dTDP-4-dehydrorhamnose 3,5-epimerase: rfbC (Q1W71_13545).
Step 4: dTDP-4-dehydro-beta-L-rhamnose => dTDP-L-rhamnose. dTDP-L-rhamnose + NADP+ <=> dTDP-4-dehydro-beta-L-rhamnose + NADPH + H+ (R02777, EC 1.1.1.133). Catalysed by dTDP-4-dehydrorhamnose reductase: rfbD (Q1W71_13540).

## Further reactions
* 1D-myo-Inositol 3-phosphate => myo-Inositol. 1D-myo-Inositol 3-phosphate + H2O <=> myo-Inositol + Orthophosphate (R01187, EC 3.1.3.25). Catalysed by myo-inositol-1(or 4)-monophosphatase: Q1W71_07740.

## Modules complete in this genome
* dTDP-L-Rha biosynthesis, Glc-1P => dTDP-L-Rha (M00793)
